Glycerophospholipid metabolism - Ochrobactrum sp. MT180101
KEGG pathway ocr00564
Organism: Ochrobactrum sp. MT180101 (Prokaryotes > Bacteria > Alphaproteobacteria > Ochrobactrum)
The steps and any description are KEGG's general ones. This genome's genes are matched to them by orthology.
Class: Metabolism > Lipid metabolism

Phosphatidylcholine (PC) biosynthesis, PE => PC (module M00091, complete in this genome):
(1) Phosphatidylethanolamine => Phosphatidyl-N-methylethanolamine. S-Adenosyl-L-methionine + Phosphatidylethanolamine <=> S-Adenosyl-L-homocysteine + Phosphatidyl-N-methylethanolamine (R02056, EC 2.1.1.17). Catalysed by phosphatidylethanolamine/phosphatidyl-N-methylethanolamine N-methyltransferase: HGK82_12045.
(2) Phosphatidyl-N-methylethanolamine => Phosphatidyl-N-dimethylethanolamine. S-Adenosyl-L-methionine + Phosphatidyl-N-methylethanolamine <=> S-Adenosyl-L-homocysteine + Phosphatidyl-N-dimethylethanolamine (R03424, EC 2.1.1.71). Catalysed by phosphatidylethanolamine/phosphatidyl-N-methylethanolamine N-methyltransferase: HGK82_12045.
(3) Phosphatidyl-N-dimethylethanolamine => Phosphatidylcholine. S-Adenosyl-L-methionine + Phosphatidyl-N-dimethylethanolamine <=> S-Adenosyl-L-homocysteine + Phosphatidylcholine (R01320, EC 2.1.1.71). Catalysed by phosphatidylethanolamine/phosphatidyl-N-methylethanolamine N-methyltransferase: HGK82_12045.

Phosphatidylethanolamine (PE) biosynthesis, PA => PS => PE (module M00093, complete in this genome):
(1) Phosphatidate => CDP-diacylglycerol. CTP + Phosphatidate <=> Diphosphate + CDP-diacylglycerol (R01799, EC 2.7.7.41). Catalysed by phosphatidate cytidylyltransferase: HGK82_05740, HGK82_17530.
(2) CDP-diacylglycerol => Phosphatidylserine. CDP-diacylglycerol + L-Serine <=> CMP + Phosphatidylserine (R01800, EC 2.7.8.8). Catalysed by CDP-diacylglycerol---serine O-phosphatidyltransferase: pssA (HGK82_02065).
(3) Phosphatidylserine => Phosphatidylethanolamine. Phosphatidylserine <=> Phosphatidylethanolamine + CO2 (R02055, EC 4.1.1.65). Catalysed by phosphatidylserine decarboxylase: HGK82_02060.

Further reactions:
* 1,2-Diacyl-sn-glycerol => Phosphatidate. ATP + 1,2-Diacyl-sn-glycerol <=> ADP + Phosphatidate (R02240, EC 2.7.1.107). Catalysed by diacylglycerol kinase (ATP): HGK82_05430.
* 1,2-Diacyl-sn-glycerol => Diacylglycerylhomoserine. 1,2-Diacyl-sn-glycerol + S-Adenosyl-L-methionine <=> Diacylglycerylhomoserine + 5'-Methylthioadenosine (R09072). Catalysed by S-adenosylmethionine-diacylglycerol 3-amino-3-carboxypropyl transferase: HGK82_07675.
* Diacylglycerylhomoserine => Diacylglyceryl-N,N,N-trimethylhomoserine. Diacylglycerylhomoserine + 3 S-Adenosyl-L-methionine <=> Diacylglyceryl-N,N,N-trimethylhomoserine + 3 S-Adenosyl-L-homocysteine (R09073). Catalysed by S-adenosylmethionine-diacylgycerolhomoserine-N-methlytransferase: HGK82_07680.
* sn-Glycerol 3-phosphate <=> Glycerone phosphate. sn-Glycerol 3-phosphate + NAD+ <=> Glycerone phosphate + NADH + H+ (R00842, EC 1.1.1.94). Catalysed by glycerol-3-phosphate dehydrogenase (NAD(P)+): HGK82_11215.
* 1-Acyl-sn-glycerol 3-phosphate => Phosphatidate. Phosphatidate + CoA <=> 1-Acyl-sn-glycerol 3-phosphate + Acyl-CoA (R02241, EC 2.3.1.51). Catalysed by 1-acyl-sn-glycerol-3-phosphate acyltransferase: HGK82_11145.
* sn-Glycerol 3-phosphate <=> Glycerone phosphate. sn-Glycerol 3-phosphate + NADP+ <=> Glycerone phosphate + NADPH + H+ (R00844, EC 1.1.1.94). Catalysed by glycerol-3-phosphate dehydrogenase (NAD(P)+): HGK82_11215.
* sn-Glycerol 3-phosphate <=> Glycerone phosphate. sn-Glycerol 3-phosphate + FAD <=> Glycerone phosphate + FADH2 (R00848, EC 1.1.5.3). Catalysed by glycerol-3-phosphate dehydrogenase: glpD (HGK82_00395), HGK82_03825, HGK82_17690, HGK82_18510.
* sn-Glycerol 3-phosphate => 1-Acyl-sn-glycerol 3-phosphate. Acyl phosphate + sn-Glycerol 3-phosphate <=> 1-Acyl-sn-glycerol 3-phosphate + Orthophosphate (R12241, EC 2.3.1.275). Catalysed by acyl phosphate:glycerol-3-phosphate acyltransferase: plsY (HGK82_20835).
* CDP-diacylglycerol => Phosphatidylglycerophosphate. CDP-diacylglycerol + sn-Glycerol 3-phosphate <=> CMP + Phosphatidylglycerophosphate (R01801, EC 2.7.8.5). Catalysed by CDP-diacylglycerol---glycerol-3-phosphate 3-phosphatidyltransferase: pgsA (HGK82_03160).
* Phosphatidylglycerol => Cardiolipin. 2 Phosphatidylglycerol <=> Cardiolipin + Glycerol (R07390, EC 2.7.8.-). Catalysed by cardiolipin synthase A/B: cls (HGK82_09430).
* CDP-diacylglycerol => Phosphatidylcholine. CDP-diacylglycerol + Choline <=> CMP + Phosphatidylcholine (R05794, EC 2.7.8.24). Catalysed by phosphatidylcholine synthase: HGK82_20660.

Other genes on the map:
* HGK82_14585: alpha/beta hydrolase [K01048; EC 3.1.1.5]

Modules complete in this genome:
* Phosphatidylcholine (PC) biosynthesis, PE => PC (M00091)
* Phosphatidylethanolamine (PE) biosynthesis, PA => PS => PE (M00093)
